Gut microbiome atlas model msp_0552: Starch and sucrose metabolism
Organism: unclassified Oscillospiraceae (metagenomic species pangenome msp_0552)
17 reactions.
The model file names no subsystems; reactions are grouped by the subsystem or pathway that their identifiers have in BiGG, VMH, KEGG or MetaCyc, so a group may be only a fragment of its pathway.

reaction | equation | compartment | EC | gene rule | PMID
beta-D-Glucoside glucohydrolase | H2O + CELB -> 2 beta-D-Glucose | cytosol | 3.2.1.21 | - | -
1,4-beta-D-Glucan glucohydrolase | H2O + CELB -> 2 D-Glucose | cytosol | 3.2.1.74, 3.2.1.21 | - | -
Maltose:orthophosphate 1-beta-D-glucosyltransferase | Phosphate + H+ + Maltose <-> D-Glucose + beta-D-Glucose 1-phosphate | cytosol | 2.4.1.8 | - | -
alpha,alpha-Trehalose:orthophosphate beta-D-glucosyltransferase | Phosphate + H+ + TRHL <-> D-Glucose + beta-D-Glucose 1-phosphate | cytosol | 2.4.1.64 | - | -
Amylomaltase (maltotriose) | Maltose + Amylotriose <-> D-Glucose + Maltotetraose | cytosol | 2.4.1.25 | - | -
Amylomaltase (maltotetraose) | Maltose + Maltotetraose <-> D-Glucose + Maltopentaose | cytosol | 2.4.1.25 | - | -
Amylomaltase (maltopentaose) | Maltose + Maltopentaose <-> D-Glucose + Maltohexaose | cytosol | 2.4.1.25 | - | -
beta-D-Glucose 1-phosphate 1,6-phosphomutase | beta-D-Glucose 1-phosphate <-> beta-D-Glucose 6-phosphate | cytosol | 5.4.2.6 | - | -
UDPglucose:D-fructose-6-phosphate 2-alpha-D-glucosyltransferase | UDP-glucose + D-fructose-6-phosphate <-> UDP + 6-Phosphosucrose | cytosol | 2.4.1.14 | - | -
UDP-D-glucuronate carboxy-lyase | H+ + UDPglucuronate <-> CO2 + UDP-xylose | cytosol | 4.1.1.35 | - | -
1,4-alpha-D-Glucan:orthophosphate alpha-D-glucosyltransferase | Phosphate + H+ + Starch <-> Glucose-1-phosphate + Amylose | cytosol | 2.4.1.1 | - | -
ATP:alpha-D-glucose-1-phosphate adenyltransferase | ATP + Glucose-1-phosphate <-> PPi + ADPglucose | cytosol | 2.7.7.27 | - | -
Cyclomaltodextrin dextrin-hydrolase (decyclizing) | H2O + Cyclomaltodextrin -> Maltodextrin | cytosol | 3.2.1.54 | - | -
D-Glucoside glucohydrolase | H2O + D-Glucoside -> D-Glucose + ROH | cytosol | 3.2.1.21 | - | -
1,4-alpha-D-Glucan maltohydrolase | Starch -> 4 D-Glucose + Maltose | cytosol | 3.2.1.2 | - | -
alpha-D-Glucoside glucohydrolase | H2O + Maltose -> 2 D-Glucose | cytosol | 3.2.1.20 | - | -
Maltose alpha-D-glucosylmutase | Maltose <-> TRHL | cytosol | 5.4.99.16 | - | -